# Fructose and mannose metabolism - Saccharothrix syringae
KEGG pathway ssyi00051
Organism: Saccharothrix syringae (Prokaryotes > Bacteria > Actinomycetota > Saccharothrix)
Projected from a reference pathway through KEGG orthologs, so not all of it need apply to this organism.
Class: Metabolism > Carbohydrate metabolism

GDP-Man biosynthesis, Fru-6P => GDP-Man (module M01000, complete in this genome):
Step 1: D-Fructose 6-phosphate <=> D-Mannose 6-phosphate. D-Mannose 6-phosphate <=> D-Fructose 6-phosphate (R00772, EC 5.3.1.8). Catalysed by mannose-6-phosphate isomerase: EKG83_40755, manA (EKG83_41380), manA (EKG83_42370).
Step 2: D-Mannose 6-phosphate <=> D-Mannose 1-phosphate (R01818, EC 5.4.2.8). Catalysed by phosphomannomutase: EKG83_42385, EKG83_42825.
Step 3: D-Mannose 1-phosphate => GDP-mannose. GTP + D-Mannose 1-phosphate <=> Diphosphate + GDP-mannose (R00885, EC 2.7.7.13). Catalysed by mannose-1-phosphate guanylyltransferase: EKG83_42440.

GDP-6-deoxy-Tal biosynthesis, GDP-Man => GDP-6-deoxy-Tal (module M01019, complete in this genome):
Step 1: GDP-mannose => GDP-4-dehydro-6-deoxy-D-mannose. GDP-mannose <=> GDP-4-dehydro-6-deoxy-D-mannose + H2O (R00888, EC 4.2.1.47). Catalysed by GDPmannose 4,6-dehydratase: gmd (EKG83_10510).
Step 2: GDP-4-dehydro-6-deoxy-D-mannose => GDP-6-deoxy-D-talose. GDP-6-deoxy-D-talose + NAD+ <=> GDP-4-dehydro-6-deoxy-D-mannose + NADH + H+ (R03396, EC 1.1.1.135). Catalysed by GDP-6-deoxy-D-talose 4-dehydrogenase: EKG83_10515. Alternatively: GDP-6-deoxy-D-talose + NADP+ <=> GDP-4-dehydro-6-deoxy-D-mannose + NADPH + H+ (R03398, EC 1.1.1.135). Catalysed by GDP-6-deoxy-D-talose 4-dehydrogenase: EKG83_10515.

Further reactions:
* D-Fructose => D-Fructose 6-phosphate. ATP + D-Fructose <=> ADP + D-Fructose 6-phosphate (R00760, EC 2.7.1.4). Catalysed by fructokinase: EKG83_02735.
* D-Fructose 6-phosphate => D-Fructose 1,6-bisphosphate. ATP + D-Fructose 6-phosphate <=> ADP + D-Fructose 1,6-bisphosphate (R00756, EC 2.7.1.11). Catalysed by ATP-dependent phosphofructokinase / diphosphate-dependent phosphofructokinase: EKG83_08115.
* D-Fructose 1,6-bisphosphate => D-Fructose 6-phosphate. D-Fructose 1,6-bisphosphate + H2O <=> D-Fructose 6-phosphate + Orthophosphate (R00762, EC 3.1.3.11). Catalysed by fructose-1,6-bisphosphatase II: glpX (EKG83_03845).
* D-Fructose 6-phosphate <=> D-Fructose 1,6-bisphosphate. Diphosphate + D-Fructose 6-phosphate <=> Orthophosphate + D-Fructose 1,6-bisphosphate (R00764, EC 2.7.1.90). Catalysed by ATP-dependent phosphofructokinase / diphosphate-dependent phosphofructokinase: EKG83_08115.
* D-Fructose 1,6-bisphosphate <=> D-Glyceraldehyde 3-phosphate. D-Fructose 1,6-bisphosphate <=> Glycerone phosphate + D-Glyceraldehyde 3-phosphate (R01068, EC 4.1.2.13). Catalysed by fructose-bisphosphate aldolase, class II: EKG83_45660.
* D-Glyceraldehyde 3-phosphate <=> Glycerone phosphate (R01015, EC 5.3.1.1). Catalysed by triosephosphate isomerase (TIM): EKG83_35725.
* D-Fructose 1-phosphate <=> Glycerone phosphate + D-Glyceraldehyde (R02568, EC 4.1.2.13). Catalysed by fructose-bisphosphate aldolase, class II: EKG83_45660.
* D-Fructose 1-phosphate => D-Fructose 1,6-bisphosphate. ATP + D-Fructose 1-phosphate <=> ADP + D-Fructose 1,6-bisphosphate (R13203, EC 2.7.1.56). Catalysed by 1-phosphofructokinase: EKG83_24300.
* 1,4-beta-D-Mannan => D-Mannose. 1,4-beta-D-Mannan + (n-1) H2O <=> n D-Mannose (R01332, EC 3.2.1.78). Catalysed by mannan endo-1,4-beta-mannosidase: EKG83_12065, EKG83_20685, EKG83_22410, EKG83_33405, EKG83_43250.
* L-Rhamnose <=> L-Rhamnulose (R02437, EC 5.3.1.14). Catalysed by L-rhamnose isomerase / sugar isomerase: rhaI (EKG83_27390), rhaI (EKG83_32160).
* L-Rhamnulose => L-Rhamnulose 1-phosphate. ATP + L-Rhamnulose <=> ADP + L-Rhamnulose 1-phosphate (R03014, EC 2.7.1.5). Catalysed by rhamnulokinase: EKG83_27400, EKG83_32170.
* alpha-D-Glucose <=> D-Fructose (R00878, EC 5.3.1.5). Catalysed by xylose isomerase: EKG83_11715.
* D-Sorbitol => alpha-D-Glucose. D-Sorbitol + Oxygen <=> alpha-D-Glucose + Hydrogen peroxide (R11620, EC 1.1.3.41). Catalysed by alditol oxidase: EKG83_23125.
* L-Fuculose 1-phosphate => (S)-Lactaldehyde + Glycerone phosphate. L-Fuculose 1-phosphate <=> Glycerone phosphate + (S)-Lactaldehyde (R02262, EC 4.1.2.17). Catalysed by L-fuculose-phosphate aldolase: EKG83_21185.
* D-Allose 6-phosphate <=> D-Allulose 6-phosphate (R09030, EC 5.3.1.6). Catalysed by ribose 5-phosphate isomerase B: EKG83_06680.
* L-Fucose => L-Fucono-1,5-lactone. L-Fucose + NAD+ <=> L-Fucono-1,5-lactone + NADH + H+ (R08926, EC 1.1.1.122). Catalysed by D-threo-aldose 1-dehydrogenase: EKG83_02075.
* L-Fucono-1,5-lactone => L-Fuconate. L-Fucono-1,5-lactone + H2O <=> L-Fuconate (R10689, EC 3.1.1.120). Catalysed by L-fucono-1,5-lactonase: EKG83_29290.
* L-Fuconate => 2-Dehydro-3-deoxy-L-fuconate. L-Fuconate <=> 2-Dehydro-3-deoxy-L-fuconate + H2O (R03688, EC 4.2.1.68). Catalysed by L-fuconate dehydratase: EKG83_02085.
* alpha-L-Fucopyranose <=> beta-L-Fucopyranose (R10764, EC 5.1.3.29). Catalysed by L-fucose mutarotase: EKG83_20525.
* Mannitol <=> D-Fructose. Mannitol + NAD+ <=> D-Fructose + NADH + H+ (R00868, EC 1.1.1.67). Catalysed by mannitol 2-dehydrogenase: EKG83_13555, EKG83_13580.
* D-Mannitol 1-phosphate <=> Mannitol. D-Mannitol 1-phosphate + H2O <=> Mannitol + Orthophosphate (R02167, EC 3.1.3.22). Catalysed by mannitol-1-/sugar-/sorbitol-6-phosphatase: EKG83_17775.

Compounds on the reference map, across all species:
D-Fructose 6-phosphate; D-Fructose; GDP-mannose; Glycerone phosphate; D-Glyceraldehyde 3-phosphate; D-Mannose; (S)-Lactate; L-Sorbose; alpha-D-Glucose; D-Mannose 6-phosphate; GDP-L-fucose; D-Fructose 1,6-bisphosphate; Mannitol; (S)-Lactaldehyde; Mannan; L-Rhamnose; D-Glyceraldehyde; D-Mannose 1-phosphate; D-Mannitol 1-phosphate; beta-D-Fructose 2,6-bisphosphate; D-Sorbitol; L-Rhamnulose; GDP-D-mannuronate; L-Fucose; D-Fructose 1-phosphate; Sorbitol 6-phosphate; L-Fuculose 1-phosphate; L-Rhamnulose 1-phosphate; GDP-4-dehydro-6-deoxy-D-mannose; Fructan; D-Allose; L-Fuconate; L-Fuculose; (Alginate)n; L-Rhamnonate; L-Rhamnofuranose; 1,4-beta-D-Mannan; Sorbose 1-phosphate; D-Allose 6-phosphate; GDP-6-deoxy-D-talose; L-Fucose 1-phosphate; L-Rhamnono-1,4-lactone; GDP-6-deoxy-D-mannose; beta-D-Fructose 2-phosphate; 2-Dehydro-3-deoxy-L-fuconate; 2-Dehydro-3-deoxy-L-rhamnonate; (beta-D-Mannuronate)n; Oligouronide with 4-deoxy-alpha-L-erythro-hex-4-enopyranuronosyl group; ADP-mannose; 2-(alpha-D-Mannosyl)-3-phosphoglycerate; 2-O-(alpha-D-Mannosyl)-D-glycerate; L-Fucono-1,5-lactone; D-Allulose 6-phosphate; 2,4-Diketo-3-deoxy-L-fuconate; beta-L-Fucopyranose

Modules complete in this genome:
* GDP-Man biosynthesis, Fru-6P => GDP-Man (M01000)
* GDP-6-deoxy-Tal biosynthesis, GDP-Man => GDP-6-deoxy-Tal (M01019)

Related pathways:
* Glycolysis / Gluconeogenesis; Galactose metabolism; Ascorbate and aldarate metabolism; Amino sugar and nucleotide sugar metabolism; Pyruvate metabolism
